KBase model GCF_000981545.1: Valine, leucine and isoleucine degradation
Organism: Candidatus Filomicrobium marinum
12 reactions and 19 genes.
The model file names no subsystems; reactions are grouped by the subsystem or pathway that their identifiers have in BiGG, VMH, KEGG or MetaCyc, so a group may be only a fragment of its pathway.

reaction | equation | compartment | EC | gene rule | PMID
Propanoyl-CoA:carbon-dioxide ligase (ADP-forming) | ATP + Propionyl-CoA + H2CO3 -> ADP + Phosphate + H+ + D-methylmalonyl-CoA | cytosol | 6.4.1.3 | YBN1229_RS02170 | -
Methylmalonyl-CoA epimerase | L-methylmalonyl-CoA <-> D-methylmalonyl-CoA | cytosol | 5.1.99.1 | YBN1229_RS13350 | -
(2S,3S)-3-hydroxy-2-methylbutanoyl-CoA:NAD+ oxidoreductase | NAD + 2-methyl-3-hydroxy-butyryl-CoA <-> NADH + H+ + 2-Methylacetoacetyl-CoA | cytosol | 1.1.1.178, 1.1.1.35 | YBN1229_RS13885 and YBN1229_RS03685 | -
acetyl-CoA:propanoyl-CoA 2-C-acetyltransferase | Acetyl-CoA + Propionyl-CoA <-> CoA + 2-Methylacetoacetyl-CoA | cytosol | 2.3.1.16, 2.3.1.9 | YBN1229_RS06965 and YBN1229_RS13890 and YBN1229_RS03680 | -
L-Isoleucine:2-oxoglutarate aminotransferase | 2-Oxoglutarate + L-Isoleucine <-> L-Glutamate + 3MOP | cytosol | 2.6.1.42 | YBN1229_RS11195 | -
L-Valine:2-oxoglutarate aminotransferase | 2-Oxoglutarate + L-Valine <-> L-Glutamate + 3-Methyl-2-oxobutanoate | cytosol | 2.6.1.42, 2.6.1.6 | YBN1229_RS11195 | -
L-Leucine:2-oxoglutarate aminotransferase | 2-Oxoglutarate + L-Leucine <-> L-Glutamate + 4MOP | cytosol | 2.6.1.42, 2.6.1.6, 2.6.1.67 | YBN1229_RS11195 | -
(S)-3-Hydroxyisobutyryl-CoA hydro-lyase | H2O + Methacrylyl-CoA <-> (S)-3-Hydroxyisobutyryl-CoA | cytosol | 4.2.1.17 | YBN1229_RS07425 and YBN1229_RS17340 and YBN1229_RS05880 and YBN1229_RS00380 and YBN1229_RS12435 and YBN1229_RS13885 and YBN1229_RS10380 and YBN1229_RS00535 and YBN1229_RS03695 | -
(S)-3-Hydroxyisobutyryl-CoA hydrolase | H2O + (S)-3-Hydroxyisobutyryl-CoA -> CoA + H+ + 3-Hydroxyisobutyrate | cytosol | 3.1.2.4 | YBN1229_RS11735 | -
(2S,3S)-3-Hydroxy-2-methylbutanoyl-CoA hydro-liase | 2-methyl-3-hydroxy-butyryl-CoA <-> H2O + Tiglyl-CoA | cytosol | 4.2.1.17 | YBN1229_RS07425 and YBN1229_RS17340 and YBN1229_RS05880 and YBN1229_RS00380 and YBN1229_RS12435 and YBN1229_RS13885 and YBN1229_RS10380 and YBN1229_RS00535 and YBN1229_RS03695 | -
L-Alanine:3-oxopropanoate aminotransferase | L-Alanine + 3-Oxo-2-methylpropanoate <-> Pyruvate + L-3-Amino-isobutyrate | cytosol | 2.6.1.18 | YBN1229_RS00940 | -
(R)-Methylmalonyl-CoA CoA-carbonylmutase | L-methylmalonyl-CoA <-> Succinyl-CoA | cytosol | 5.4.99.2 | YBN1229_RS10935 | -